Pathway: Sulfur relay system - Aquimarina sp. BL5
KEGG pathway aqb04122
Organism: Aquimarina sp. BL5 (Prokaryotes > Bacteria > Bacteroidota > Aquimarina)
The steps and any description are KEGG's general ones. This genome's genes are matched to them by orthology.
Class: Genetic Information Processing > Folding, sorting and degradation

Interactions and regulation (reference wiring, genes placed by orthology)
Key: -> activation, -| inhibition, => induced expression, =| repressed expression, --- binding, -+- dissociation, ..> indirect effect, -/- lost interaction, ... state change.
D1818_24180 [iscS] -> D1818_14000 [TST]
D1818_23170 [moaD] --- moeB
D1818_23170 [moaD] -> D1818_23165 [MOCS2B]
D1818_24180 [iscS] -> moeB

Genes
D1818_24180: cysteine desulfurase [K04487; EC 2.8.1.7]
D1818_14000: sulfurtransferase [K01011; EC 2.8.1.1, 2.8.1.2]
mnmA (D1818_07690): tRNA 2-thiouridine(34) synthase MnmA [K00566; EC 2.8.1.13]
D1818_23165: molybdenum cofactor biosynthesis protein MoaE [K03635; EC 2.8.1.12]
moaA (D1818_23155): GTP 3',8-cyclase MoaA [K03639; EC 4.1.99.22]
D1818_23170: MoaD/ThiS family protein [K03636]
moeB (D1818_16090): molybdopterin-synthase adenylyltransferase MoeB [K21147; EC 2.7.7.80, 2.7.7.-, 2.8.1.11, 2.8.1.-]
D1818_02275: molybdopterin adenylyltransferase [K03831; EC 2.7.7.75]
thiS (D1818_16055): sulfur carrier protein ThiS [K03154]
